7,8-dihydroneopterin triphosphate biosynthesis in Methylobacterium oryzae CBMB20

Class: Cofactor biosynthesis. Proteins placed by automatic annotation (unreviewed entries).

Sub-pathway: 7,8-dihydroneopterin triphosphate from GTP
Step 1 of 1: GTP cyclohydrolase I (EC 3.5.4.16). Genes: folE (MOC_5326, A0A089NYN5)
  GTP + H2O = 7,8-dihydroneopterin 3'-triphosphate + formate + H(+) [RHEA:17473]
